Pathway: AGE-RAGE signaling pathway in diabetic complications - Prionailurus viverrinus (fishing cat)
KEGG pathway pviv04933
Organism: Prionailurus viverrinus (fishing cat) (Eukaryotes > Animals > Mammals > Carnivora)
The steps and any description are KEGG's general ones. This genome's genes are matched to them by orthology.
Class: Human Diseases > Endocrine and metabolic disease

Advanced glycation end products (AGEs) are a complex group of compounds produced through the non-enzymatic glycation and oxidation of proteins, lipids and nucleic acids, primarily due to aging and under certain pathologic condition such as huperglycemia. Some of the best chemically characterized AGEs include N-epsilon-carboxy-methyl-lysine (CML), N-epsilon-carboxy-ethyl-lysine (CEL), and Imidazolone. The major receptor for AGEs, known as receptor for advanced glycation end products (RAGE or AGER), belongs to the immunoglobulin superfamily and has been described as a pattern recognition receptor. AGE/RAGE signaling elicits activation of multiple intracellular signal pathways involving NADPH oxidase, protein kinase C, and MAPKs, then resulting in NF-kappaB activity. NF-kappa B promotes the expression of pro-inflammatory cytokines such as IL-1, IL-6 and TNF-alpha and a variety of atherosclerosis-related genes, including VCAM-1, tissue factor, VEGF, and RAGE. In addition, JAK-STAT-mediated and PI3K-Akt-dependent pathways are induced via RAGE, which in turn participate in cell proliferation and apoptosis respectively. Hypoxia-mediated induction of Egr-1 was also shown to require the AGE-RAGE interaction. The results of these signal transductions have been reported to be the possible mechanism that initates diabetic complications.

Interactions and regulation (reference wiring, genes placed by orthology):
* AGT activates AGTR1.
* AGTR1 indirectly activates TGFB2/TGFB3 and TGFB1.
* TGFB1 activates TGFBR2.
* TGFB2/TGFB3 activates TGFBR2.
* TGFBR1 phosphorylates SMAD2/SMAD3.
* SMAD2/SMAD3 activates SMAD4.
* Calcium cation activates PRKCA group (PRKCA, PRKCB, PRKCD, PRKCE, PRKCZ).
* PRKCA group indirectly activates MAPK1/MAPK3, MAPK14 group (MAPK14, MAPK13, MAPK12, MAPK11) and MAPK8/MAPK10/MAPK9 by phosphorylation.
* PRKCA group indirectly activates NOX1/CYBB/NOX4.
* MAPK14 group indirectly activates JUN and RELA/NFKB1.
* MAPK14 group indirectly activates SMAD2/SMAD3 by phosphorylation.
* JUN induces expression of TGFB1, AGER, VEGFA group (VEGFA, VEGFB, VEGFD, VEGFC), 125151584 [CCL2], SERPINE1, SELE, VCAM1, ICAM1, MMP2, IL1A/IL1B, IL6, CXCL8, TNF, F3, EDN1 and THBD.
* RELA/NFKB1 induces expression of AGER, VEGFA group, 125151584 [CCL2], SERPINE1, SELE, VCAM1, ICAM1, MMP2, IL1A/IL1B, IL6, CXCL8, TNF, F3, EDN1 and THBD.
* MAPK1/MAPK3 indirectly activates JUN and RELA/NFKB1.
* MAPK1/MAPK3 indirectly activates SMAD2/SMAD3 by phosphorylation.
* MAPK8/MAPK10/MAPK9 indirectly activates JUN and RELA/NFKB1.
* [Protein]-N(epsilon)-(carboxymethyl)lysine/[Protein]-N(epsilon)-(carboxyethyl)lysine/[Protein]-pyrraline activates AGER.
* AGER activates NOX1/CYBB/NOX4 and DIAPH1.
* AGER indirectly activates PLCD3 group (PLCD3, PLCD4, PLCD1, PLCB4, PLCB1, PLCB2, PLCB3, PLCG1, PLCG2, PLCE1) and PIK3CD group (PIK3CD, PIK3CB, PIK3CA, PIK3R2, PIK3R1, PIK3R3).
* AGER activates JAK2 by phosphorylation.
* PLCD3 group activates Diacylglycerol and D-myo-Inositol 1,4,5-trisphosphate.
* Diacylglycerol activates PRKCA group.
* DIAPH1 indirectly activates RAC1/CDC42.
* RAC1/CDC42 indirectly activates MAPK8/MAPK10/MAPK9 and MAPK14 group.
* PIK3CD group indirectly activates AKT2/AKT3/AKT1 and CASP3.
* AKT2/AKT3/AKT1 indirectly activates RELA/NFKB1.
* JAK2 activates STAT3, STAT1/STAT3 and STAT5A/125158439 [STAT5B] by phosphorylation.
* STAT3 induces expression of PIM1 and NFATC1.
* PIM1 indirectly activates NFATC1.
* STAT5A/125158439 [STAT5B] induces expression of CCND1.
* STAT1/STAT3 induces expression of COL1A1/COL1A2.
* HRAS/KRAS/NRAS indirectly activates MAPK1/MAPK3 and MAPK14 group.
* N-Acylsphingosine indirectly activates MAPK8/MAPK10/MAPK9 and MAPK14 group.
* MAPK14 group indirectly activates FOXO1 and BAX.
* MAPK14 group indirectly inhibits BCL2.
* BAX indirectly activates CASP3.
* BCL2 indirectly activates CASP3.
* MAPK8/MAPK10/MAPK9 indirectly activates FOXO1 and BAX.
* MAPK8/MAPK10/MAPK9 indirectly inhibits BCL2.
* NOS3 indirectly activates MAPK14 group and MAPK8/MAPK10/MAPK9.
* AGER indirectly activates PRKCB.
* PRKCB indirectly activates MAPK8/MAPK10/MAPK9.
* MAPK8/MAPK10/MAPK9 indirectly activates EGR1.

Genes:
* PIK3CD (125172980): phosphatidylinositol 4,5-bisphosphate 3-kinase catalytic subunit delta isoform isoform X1 [K00922; EC 2.7.1.153]
* PIK3CB (125174838): phosphatidylinositol 4,5-bisphosphate 3-kinase catalytic subunit beta isoform [K00922; EC 2.7.1.153]
* PIK3CA (125175184): phosphatidylinositol 4,5-bisphosphate 3-kinase catalytic subunit alpha isoform [K00922; EC 2.7.1.153]
* PLCG1 (125161716): 1-phosphatidylinositol 4,5-bisphosphate phosphodiesterase gamma-1 isoform X1 [K01116; EC 3.1.4.11]
* MMP2 (125153390): 72 kDa type IV collagenase [K01398; EC 3.4.24.24]
* CDK4 (125170174): cyclin-dependent kinase 4 isoform X1 [K02089; EC 2.7.11.22]
* BAX (125152529): apoptosis regulator BAX [K02159]
* BCL2 (125149087): apoptosis regulator Bcl-2 isoform X1 [K02161]
* CASP3 (125163566): caspase-3 isoform X1 [K02187; EC 3.4.22.56]
* NFKB1 (125163593): nuclear factor NF-kappa-B p105 subunit isoform X1 [K02580]
* PIK3R2 (125150373): phosphatidylinositol 3-kinase regulatory subunit beta [K02649]
* PIK3R1 (125161995): phosphatidylinositol 3-kinase regulatory subunit alpha isoform X1 [K02649]
* PIK3R3 (125172124): phosphatidylinositol 3-kinase regulatory subunit gamma isoform X1 [K02649]
* PRKCA (125151135): protein kinase C alpha type [K02677; EC 2.7.11.13]
* HRAS (125146782): GTPase HRas isoform X1 [K02833]
* TNF (125165327): tumor necrosis factor [K03156]
* F3 (125172437): coagulation factor III (tissue factor) [K03901]
* THBD (125162865): thrombomodulin [K03907]
* SERPINE1 (125154539): plasminogen activator inhibitor 1 [K03982]
* AGTR1 (125175752): type-1 angiotensin II receptor [K04166]
* MAPK1 (125149069): mitogen-activated protein kinase 1 [K04371; EC 2.7.11.24]
* MAPK3 (125154521): mitogen-activated protein kinase 3 isoform X1 [K04371; EC 2.7.11.24]
* IL1A (125162334): interleukin-1 alpha [K04383]
* TGFBR2 (125174825): TGF-beta receptor type-2 [K04388; EC 2.7.11.30]
* RAC1 (125154068): ras-related C3 botulinum toxin substrate 1 isoform X1 [K04392]
* CDC42 (125172271): cell division control protein 42 homolog isoform X1 [K04393]
* MAPK8 (125148372): mitogen-activated protein kinase 8 isoform X1 [K04440; EC 2.7.11.24]
* MAPK10 (125164491): mitogen-activated protein kinase 10 isoform X1 [K04440; EC 2.7.11.24]
* MAPK9 (125167460): mitogen-activated protein kinase 9 isoform X1 [K04440; EC 2.7.11.24]
* MAPK14 (125165418): mitogen-activated protein kinase 14 isoform X1 [K04441; EC 2.7.11.24]
* MAPK13 (125166301): mitogen-activated protein kinase 13 isoform X1 [K04441; EC 2.7.11.24]
* MAPK12 (125170093): mitogen-activated protein kinase 12 [K04441; EC 2.7.11.24]
* MAPK11 (125170095): mitogen-activated protein kinase 11 [K04441; EC 2.7.11.24]
* NFATC1 (125148866): nuclear factor of activated T-cells, cytoplasmic 1 isoform X1 [K04446]
* JAK2 (125150241): tyrosine-protein kinase JAK2 isoform X1 [K04447; EC 2.7.10.2]
* JUN (125173215): transcription factor Jun [K04448]
* AKT2 (125152911): RAC-beta serine/threonine-protein kinase isoform X1 [K04456; EC 2.7.11.1]
* AKT3 (125155304): RAC-gamma serine/threonine-protein kinase isoform X1 [K04456; EC 2.7.11.1]
* AKT1 (125167750): RAC-alpha serine/threonine-protein kinase [K04456; EC 2.7.11.1]
* SMAD2 (125148749): mothers against decapentaplegic homolog 2 isoform X1 [K04500]
* SMAD4 (125148629): mothers against decapentaplegic homolog 4 [K04501]
* CCND1 (125176918): G1/S-specific cyclin-D1 [K04503]
* IL1B (125162335): interleukin-1 beta [K04519]
* TGFBR1 (125150521): TGF-beta receptor type-1 isoform X1 [K04674; EC 2.7.11.30]
* STAT3 (125158440): signal transducer and activator of transcription 3 isoform X1 [K04692]
* PIM1 (125166600): serine/threonine-protein kinase pim-1 [K04702; EC 2.7.11.1]
* RELA (125176511): transcription factor p65 [K04735]
* IL6 (125152182): interleukin-6 isoform X1 [K05405]
* VEGFA (125165878): vascular endothelial growth factor A [K05448]
* VEGFD (125157092): vascular endothelial growth factor D [K05449]
* VEGFC (125164102): vascular endothelial growth factor C isoform X1 [K05449]
* FN1 (125172662): fibronectin isoform X1 [K05717]
* DIAPH1 (125162588): protein diaphanous homolog 1 isoform X1 [K05740]
* PLCD3 (125158406): phosphatidylinositol phospholipase C, delta [K05857; EC 3.1.4.11]
* PLCD4 (125173872): phosphatidylinositol phospholipase C, delta [K05857; EC 3.1.4.11]
* PLCD1 (125174798): phosphatidylinositol phospholipase C, delta [K05857; EC 3.1.4.11]
* PLCB4 (125162218): 1-phosphatidylinositol 4,5-bisphosphate phosphodiesterase beta-4 isoform X1 [K05858; EC 3.1.4.11]
* PLCB1 (125162435): 1-phosphatidylinositol 4,5-bisphosphate phosphodiesterase beta-1 isoform X1 [K05858; EC 3.1.4.11]
* PLCB2 (125167322): 1-phosphatidylinositol 4,5-bisphosphate phosphodiesterase beta-2 isoform X1 [K05858; EC 3.1.4.11]
* PLCB3 (125177240): 1-phosphatidylinositol 4,5-bisphosphate phosphodiesterase beta-3 isoform X1 [K05858; EC 3.1.4.11]
* PLCG2 (125152537): 1-phosphatidylinositol 4,5-bisphosphate phosphodiesterase gamma-2 [K05859; EC 3.1.4.11]
* PLCE1 (125147489): 1-phosphatidylinositol 4,5-bisphosphate phosphodiesterase epsilon-1 isoform X1 [K05860; EC 3.1.4.11]
* PRKCD (125160334): protein kinase C delta type [K06068; EC 2.7.11.13]
* COL1A1 (125158627): collagen alpha-1(I) chain isoform X1 [K06236]
* COL1A2 (125161150): collagen alpha-2(I) chain [K06236]
* COL4A5 (125157295): collagen alpha-5(IV) chain isoform X1 [K06237]
* COL4A6 (125157548): collagen alpha-6(IV) chain isoform X1 [K06237]
* COL4A2 (125162119): collagen alpha-2(IV) chain [K06237]
* COL4A1 (125162130): collagen alpha-1(IV) chain [K06237]
* COL4A4 (125173315): collagen alpha-4(IV) chain isoform X1 [K06237]
* COL4A3 (125173316): collagen alpha-3(IV) chain isoform X1 [K06237]
* ICAM1 (125150189): intercellular adhesion molecule 1 isoform X1 [K06490]
* SELE (125155381): E-selectin [K06494]
* VCAM1 (125172711): vascular cell adhesion protein 1 isoform X1 [K06527]
* CDKN1B (125170074): cyclin-dependent kinase inhibitor 1B [K06624]
* FOXO1 (125170819): forkhead box protein O1 [K07201]
* KRAS (125170295): GTPase KRas [K07827]
* NRAS (125171937): GTPase NRas [K07828]
* NOX1 (125157479): NADPH oxidase 1 [K08008]
* EGR1 (125174006): early growth response protein 1 [K09203]
* AGT (125148153): angiotensinogen [K09821]
* CXCL8 (125163304): interleukin-8 [K10030]
* STAT1 (125173414): signal transducer and activator of transcription 1-alpha/beta isoform X1 [K11220]
* STAT5A (125158438): signal transducer and activator of transcription 5A [K11223]
* 125158439: signal transducer and activator of transcription 5B isoform X1 [K11224]
* NOS3 (125154173): nitric oxide synthase, endothelial isoform X1 [K13242; EC 1.14.13.39]
* TGFB1 (125152868): transforming growth factor beta-1 proprotein isoform X1 [K13375]
* TGFB2 (125155525): transforming growth factor beta-2 proprotein isoform X1 [K13376]
* TGFB3 (125168683): transforming growth factor beta-3 proprotein isoform X1 [K13377]
* 125151584: C-C motif chemokine 2 [K14624]
* EDN1 (125165176): endothelin-1 [K16366]
* VEGFB (125146750): vascular endothelial growth factor B isoform X1 [K16858]
* PRKCE (125162095): protein kinase C epsilon type isoform X1 [K18050; EC 2.7.11.13]
* PRKCZ (125172978): protein kinase C zeta type [K18952; EC 2.7.11.13]
* PRKCB (125154310): protein kinase C beta type isoform X1 [K19662; EC 2.7.11.13]
* COL3A1 (125172432): collagen alpha-1(III) chain [K19720]
* AGER (125165844): receptor for advanced glycosylation end products [K19722]
* CYBB (125157355): NADPH oxidase 2 [K21421; EC 1.-.-.-]
* NOX4 (125146997): NADPH oxidase 4 [K21423; EC 1.6.3.-]
* SMAD3 (125168330): mothers against decapentaplegic homolog 3 isoform X1 [K23605]
